Organism: Citrus sinensis
Source: PlantRegMap (part 1 of 2)
Method: promoter scan with the factor's binding motif, no further support

Genes with the motif in their promoter (1489):
orange1.1g036436m.g, orange1.1g000271m.g, orange1.1g005122m.g, orange1.1g002772m.g, orange1.1g039107m.g, orange1.1g035354m.g, orange1.1g039663m.g, orange1.1g035244m.g, orange1.1g017381m.g, orange1.1g005282m.g, orange1.1g033240m.g, orange1.1g038762m.g, orange1.1g011392m.g, orange1.1g047979m.g, orange1.1g013672m.g, orange1.1g011714m.g, orange1.1g045480m.g, orange1.1g034434m.g, orange1.1g028541m.g, orange1.1g046429m.g, orange1.1g033650m.g, orange1.1g048658m.g, orange1.1g011851m.g, orange1.1g039038m.g, orange1.1g028884m.g,
orange1.1g033744m.g, orange1.1g005072m.g, orange1.1g042357m.g, orange1.1g041502m.g, orange1.1g034294m.g, orange1.1g043053m.g, orange1.1g005584m.g, orange1.1g030632m.g, orange1.1g038588m.g, orange1.1g038225m.g, orange1.1g013303m.g, orange1.1g038820m.g, orange1.1g028334m.g, orange1.1g004065m.g, orange1.1g046025m.g, orange1.1g010837m.g, orange1.1g016487m.g, orange1.1g045662m.g, orange1.1g041804m.g, orange1.1g043890m.g, orange1.1g022785m.g, orange1.1g029067m.g, orange1.1g041006m.g, orange1.1g010051m.g, orange1.1g027680m.g,
orange1.1g004374m.g, orange1.1g014026m.g, orange1.1g011845m.g, orange1.1g024722m.g, orange1.1g043203m.g, orange1.1g004023m.g, orange1.1g037268m.g, orange1.1g008029m.g, orange1.1g016976m.g, orange1.1g034409m.g, orange1.1g017322m.g, orange1.1g043197m.g, orange1.1g010674m.g, orange1.1g004784m.g, orange1.1g006259m.g, orange1.1g045010m.g, orange1.1g033039m.g, orange1.1g013275m.g, orange1.1g032180m.g, orange1.1g022179m.g, orange1.1g046861m.g, orange1.1g045871m.g, orange1.1g042905m.g, orange1.1g005880m.g, orange1.1g044025m.g,
orange1.1g016470m.g, orange1.1g024106m.g, orange1.1g034387m.g, orange1.1g007167m.g, orange1.1g046734m.g, orange1.1g029382m.g, orange1.1g020545m.g, orange1.1g040803m.g, orange1.1g013841m.g, orange1.1g042914m.g, orange1.1g026462m.g, orange1.1g046217m.g, orange1.1g018945m.g, orange1.1g029471m.g, orange1.1g043764m.g, orange1.1g025529m.g, orange1.1g029947m.g, orange1.1g039420m.g, orange1.1g044502m.g, orange1.1g030047m.g, orange1.1g010653m.g, orange1.1g000645m.g, orange1.1g018507m.g, orange1.1g000272m.g, orange1.1g036444m.g,
orange1.1g031867m.g, orange1.1g031725m.g, orange1.1g044273m.g, orange1.1g001795m.g, orange1.1g008061m.g, orange1.1g041564m.g, orange1.1g031153m.g, orange1.1g019448m.g, orange1.1g036682m.g, orange1.1g013626m.g, orange1.1g044158m.g, orange1.1g040175m.g, orange1.1g006290m.g, orange1.1g027480m.g, orange1.1g027530m.g, orange1.1g046870m.g, orange1.1g036600m.g, orange1.1g009956m.g, orange1.1g033634m.g, orange1.1g008301m.g, orange1.1g040997m.g, orange1.1g014753m.g, orange1.1g010733m.g, orange1.1g023045m.g, orange1.1g038866m.g,
orange1.1g000726m.g, orange1.1g038230m.g, orange1.1g038251m.g, orange1.1g042373m.g, orange1.1g042175m.g, orange1.1g045963m.g, orange1.1g038834m.g, orange1.1g002925m.g, orange1.1g013416m.g, orange1.1g022963m.g, orange1.1g028829m.g, orange1.1g036811m.g, orange1.1g046387m.g, orange1.1g043886m.g, orange1.1g021795m.g, orange1.1g012291m.g, orange1.1g041261m.g, orange1.1g044704m.g, orange1.1g044166m.g, orange1.1g029203m.g, orange1.1g011828m.g, orange1.1g000127m.g, orange1.1g047819m.g, orange1.1g047284m.g, orange1.1g039940m.g,
orange1.1g040067m.g, orange1.1g030784m.g, orange1.1g004955m.g, orange1.1g044173m.g, orange1.1g044730m.g, orange1.1g030095m.g, orange1.1g034301m.g, orange1.1g047614m.g, orange1.1g038216m.g, orange1.1g020168m.g, orange1.1g002708m.g, orange1.1g027662m.g, orange1.1g020775m.g, orange1.1g042524m.g, orange1.1g014126m.g, orange1.1g033906m.g, orange1.1g008427m.g, orange1.1g041135m.g, orange1.1g018215m.g, orange1.1g048280m.g, orange1.1g037343m.g, orange1.1g010455m.g, orange1.1g035841m.g, orange1.1g041902m.g, orange1.1g029869m.g,
orange1.1g002876m.g, orange1.1g005814m.g, orange1.1g045465m.g, orange1.1g038860m.g, orange1.1g045694m.g, orange1.1g025869m.g, orange1.1g037971m.g, orange1.1g041734m.g, orange1.1g007273m.g, orange1.1g047783m.g, orange1.1g019223m.g, orange1.1g031857m.g, orange1.1g008382m.g, orange1.1g034756m.g, orange1.1g042809m.g, orange1.1g043295m.g, orange1.1g045409m.g, orange1.1g046964m.g, orange1.1g035825m.g, orange1.1g041732m.g, orange1.1g013114m.g, orange1.1g000586m.g, orange1.1g020450m.g, orange1.1g015648m.g, orange1.1g047818m.g,
orange1.1g016299m.g, orange1.1g017630m.g, orange1.1g037144m.g, orange1.1g048231m.g, orange1.1g036286m.g, orange1.1g028574m.g, orange1.1g017052m.g, orange1.1g034441m.g, orange1.1g046261m.g, orange1.1g043682m.g, orange1.1g044600m.g, orange1.1g006076m.g, orange1.1g011528m.g, orange1.1g003819m.g, orange1.1g024367m.g, orange1.1g026579m.g, orange1.1g026247m.g, orange1.1g003798m.g, orange1.1g046164m.g, orange1.1g035013m.g, orange1.1g019644m.g, orange1.1g010842m.g, orange1.1g025859m.g, orange1.1g018254m.g, orange1.1g045161m.g,
orange1.1g004007m.g, orange1.1g000291m.g, orange1.1g043375m.g, orange1.1g039784m.g, orange1.1g041003m.g, orange1.1g036591m.g, orange1.1g010528m.g, orange1.1g002958m.g, orange1.1g000113m.g, orange1.1g044903m.g, orange1.1g048783m.g, orange1.1g007745m.g, orange1.1g005554m.g, orange1.1g037575m.g, orange1.1g042856m.g, orange1.1g003220m.g, orange1.1g036481m.g, orange1.1g001663m.g, orange1.1g038444m.g, orange1.1g033334m.g, orange1.1g000868m.g, orange1.1g041667m.g, orange1.1g014036m.g, orange1.1g037959m.g, orange1.1g047356m.g,
orange1.1g044881m.g, orange1.1g022942m.g, orange1.1g030854m.g, orange1.1g041016m.g, orange1.1g021682m.g, orange1.1g000969m.g, orange1.1g048298m.g, orange1.1g000258m.g, orange1.1g007014m.g, orange1.1g005306m.g, orange1.1g030902m.g, orange1.1g021061m.g, orange1.1g027703m.g, orange1.1g046860m.g, orange1.1g039524m.g, orange1.1g024422m.g, orange1.1g039489m.g, orange1.1g039493m.g, orange1.1g012852m.g, orange1.1g028532m.g, orange1.1g041607m.g, orange1.1g030371m.g, orange1.1g042001m.g, orange1.1g000758m.g, orange1.1g002326m.g,
orange1.1g007857m.g, orange1.1g044382m.g, orange1.1g011866m.g, orange1.1g030910m.g, orange1.1g013049m.g, orange1.1g047135m.g, orange1.1g007881m.g, orange1.1g038559m.g, orange1.1g048771m.g, orange1.1g021379m.g, orange1.1g041599m.g, orange1.1g035683m.g, orange1.1g018488m.g, orange1.1g015749m.g, orange1.1g006724m.g, orange1.1g018440m.g, orange1.1g032187m.g, orange1.1g029845m.g, orange1.1g039201m.g, orange1.1g032694m.g, orange1.1g021359m.g, orange1.1g031430m.g, orange1.1g038434m.g, orange1.1g002407m.g, orange1.1g017390m.g,
orange1.1g000889m.g, orange1.1g010896m.g, orange1.1g019303m.g, orange1.1g033182m.g, orange1.1g032697m.g, orange1.1g000436m.g, orange1.1g046623m.g, orange1.1g017025m.g, orange1.1g002174m.g, orange1.1g008308m.g, orange1.1g035605m.g, orange1.1g002055m.g, orange1.1g013446m.g, orange1.1g007834m.g, orange1.1g035279m.g, orange1.1g022056m.g, orange1.1g044780m.g, orange1.1g021140m.g, orange1.1g046039m.g, orange1.1g005031m.g, orange1.1g043777m.g, orange1.1g038936m.g, orange1.1g006306m.g, orange1.1g007420m.g, orange1.1g036130m.g,
orange1.1g047453m.g, orange1.1g013296m.g, orange1.1g019012m.g, orange1.1g042862m.g, orange1.1g037472m.g, orange1.1g047474m.g, orange1.1g001349m.g, orange1.1g048011m.g, orange1.1g045050m.g, orange1.1g042595m.g, orange1.1g017696m.g, orange1.1g026263m.g, orange1.1g025475m.g, orange1.1g046797m.g, orange1.1g041941m.g, orange1.1g040519m.g, orange1.1g041048m.g, orange1.1g014400m.g, orange1.1g019661m.g, orange1.1g039864m.g, orange1.1g010175m.g, orange1.1g009085m.g, orange1.1g010932m.g, orange1.1g031326m.g, orange1.1g013233m.g,
orange1.1g034703m.g, orange1.1g013346m.g, orange1.1g000462m.g, orange1.1g043888m.g, orange1.1g042887m.g, orange1.1g045856m.g, orange1.1g038527m.g, orange1.1g028082m.g, orange1.1g002068m.g, orange1.1g027901m.g, orange1.1g024628m.g, orange1.1g025970m.g, orange1.1g046717m.g, orange1.1g040923m.g, orange1.1g042221m.g, orange1.1g011461m.g, orange1.1g026512m.g, orange1.1g022661m.g, orange1.1g040349m.g, orange1.1g037180m.g, orange1.1g016552m.g, orange1.1g011119m.g, orange1.1g047294m.g, orange1.1g042911m.g, orange1.1g037294m.g,
orange1.1g030368m.g, orange1.1g017881m.g, orange1.1g040487m.g, orange1.1g033067m.g, orange1.1g045836m.g, orange1.1g025824m.g, orange1.1g010138m.g, orange1.1g047703m.g, orange1.1g030102m.g, orange1.1g046813m.g, orange1.1g016689m.g, orange1.1g041983m.g, orange1.1g030894m.g, orange1.1g012716m.g, orange1.1g011359m.g, orange1.1g018103m.g, orange1.1g040908m.g, orange1.1g021778m.g, orange1.1g028387m.g, orange1.1g010337m.g, orange1.1g019043m.g, orange1.1g014375m.g, orange1.1g043369m.g, orange1.1g039110m.g, orange1.1g033649m.g,
orange1.1g037702m.g, orange1.1g010456m.g, orange1.1g041269m.g, orange1.1g007568m.g, orange1.1g021051m.g, orange1.1g021164m.g, orange1.1g010957m.g, orange1.1g046538m.g, orange1.1g039461m.g, orange1.1g004860m.g, orange1.1g045826m.g, orange1.1g037913m.g, orange1.1g036367m.g, orange1.1g008632m.g, orange1.1g002308m.g, orange1.1g040079m.g, orange1.1g028106m.g, orange1.1g001727m.g, orange1.1g045921m.g, orange1.1g039343m.g, orange1.1g036145m.g, orange1.1g007436m.g, orange1.1g004684m.g, orange1.1g039437m.g, orange1.1g048147m.g,
orange1.1g019623m.g, orange1.1g006913m.g, orange1.1g043100m.g, orange1.1g009241m.g, orange1.1g044601m.g, orange1.1g002615m.g, orange1.1g024190m.g, orange1.1g048678m.g, orange1.1g020738m.g, orange1.1g010944m.g, orange1.1g040131m.g, orange1.1g017705m.g, orange1.1g041531m.g, orange1.1g036666m.g, orange1.1g005468m.g, orange1.1g039271m.g, orange1.1g034933m.g, orange1.1g024139m.g, orange1.1g003772m.g, orange1.1g038323m.g, orange1.1g029094m.g, orange1.1g002362m.g, orange1.1g021920m.g, orange1.1g039997m.g, orange1.1g029380m.g,
orange1.1g014846m.g, orange1.1g021206m.g, orange1.1g009535m.g, orange1.1g037083m.g, orange1.1g033893m.g, orange1.1g013278m.g, orange1.1g028712m.g, orange1.1g040855m.g, orange1.1g037769m.g, orange1.1g023982m.g, orange1.1g001799m.g, orange1.1g029582m.g, orange1.1g038968m.g, orange1.1g044788m.g, orange1.1g040341m.g, orange1.1g003600m.g, orange1.1g011811m.g, orange1.1g017540m.g, orange1.1g021941m.g, orange1.1g038942m.g, orange1.1g035578m.g, orange1.1g020266m.g, orange1.1g018835m.g, orange1.1g035198m.g, orange1.1g026118m.g,
orange1.1g003606m.g, orange1.1g012090m.g, orange1.1g020718m.g, orange1.1g010701m.g, orange1.1g044674m.g, orange1.1g037407m.g, orange1.1g045046m.g, orange1.1g016706m.g, orange1.1g037473m.g, orange1.1g046568m.g, orange1.1g011229m.g, orange1.1g039622m.g, orange1.1g030916m.g, orange1.1g045819m.g, orange1.1g041300m.g, orange1.1g045648m.g, orange1.1g030666m.g, orange1.1g000172m.g, orange1.1g048693m.g, orange1.1g016742m.g, orange1.1g028843m.g, orange1.1g033318m.g, orange1.1g044057m.g, orange1.1g043580m.g, orange1.1g045151m.g,
orange1.1g043328m.g, orange1.1g035627m.g, orange1.1g015464m.g, orange1.1g015342m.g, orange1.1g046477m.g, orange1.1g019312m.g, orange1.1g030681m.g, orange1.1g012041m.g, orange1.1g014189m.g, orange1.1g036169m.g, orange1.1g033289m.g, orange1.1g023188m.g, orange1.1g003749m.g, orange1.1g035922m.g, orange1.1g024925m.g, orange1.1g019275m.g, orange1.1g025457m.g, orange1.1g010378m.g, orange1.1g042025m.g, orange1.1g039013m.g, orange1.1g040187m.g, orange1.1g043296m.g, orange1.1g032828m.g, orange1.1g036042m.g, orange1.1g035080m.g,
orange1.1g038558m.g, orange1.1g012382m.g, orange1.1g042874m.g, orange1.1g000830m.g, orange1.1g046175m.g, orange1.1g033985m.g, orange1.1g008264m.g, orange1.1g042663m.g, orange1.1g007894m.g, orange1.1g022328m.g, orange1.1g035609m.g, orange1.1g036540m.g, orange1.1g045355m.g, orange1.1g048008m.g, orange1.1g033805m.g, orange1.1g011659m.g, orange1.1g043653m.g, orange1.1g037205m.g, orange1.1g047402m.g, orange1.1g039639m.g, orange1.1g016748m.g, orange1.1g029641m.g, orange1.1g040772m.g, orange1.1g041408m.g, orange1.1g045280m.g,
orange1.1g045307m.g, orange1.1g007696m.g, orange1.1g046773m.g, orange1.1g045101m.g, orange1.1g037501m.g, orange1.1g044480m.g, orange1.1g018938m.g, orange1.1g044581m.g, orange1.1g004992m.g, orange1.1g007151m.g, orange1.1g025081m.g, orange1.1g015777m.g, orange1.1g048490m.g, orange1.1g017870m.g, orange1.1g017810m.g, orange1.1g047139m.g, orange1.1g004188m.g, orange1.1g009764m.g, orange1.1g002260m.g, orange1.1g017644m.g, orange1.1g012154m.g, orange1.1g023074m.g, orange1.1g030669m.g, orange1.1g011464m.g, orange1.1g031997m.g,
orange1.1g038049m.g, orange1.1g018691m.g, orange1.1g011007m.g, orange1.1g041845m.g, orange1.1g020289m.g, orange1.1g047897m.g, orange1.1g012338m.g, orange1.1g017419m.g, orange1.1g014696m.g, orange1.1g043676m.g, orange1.1g028815m.g, orange1.1g010753m.g, orange1.1g032157m.g, orange1.1g024265m.g, orange1.1g002213m.g, orange1.1g047700m.g, orange1.1g041301m.g, orange1.1g040836m.g, orange1.1g008364m.g, orange1.1g010588m.g, orange1.1g040552m.g, orange1.1g034285m.g, orange1.1g006525m.g, orange1.1g004853m.g, orange1.1g044184m.g,
orange1.1g001554m.g, orange1.1g044575m.g, orange1.1g044625m.g, orange1.1g043047m.g, orange1.1g013829m.g, orange1.1g001617m.g, orange1.1g043992m.g, orange1.1g041215m.g, orange1.1g010076m.g, orange1.1g024615m.g, orange1.1g040583m.g, orange1.1g048571m.g, orange1.1g009192m.g, orange1.1g038795m.g, orange1.1g022943m.g, orange1.1g041326m.g, orange1.1g037749m.g, orange1.1g016108m.g, orange1.1g035342m.g, orange1.1g025998m.g, orange1.1g020633m.g, orange1.1g002353m.g, orange1.1g020160m.g, orange1.1g038433m.g, orange1.1g036764m.g,
orange1.1g020630m.g, orange1.1g034669m.g, orange1.1g042532m.g, orange1.1g043611m.g, orange1.1g039717m.g, orange1.1g004663m.g, orange1.1g045306m.g, orange1.1g021592m.g, orange1.1g004279m.g, orange1.1g005610m.g, orange1.1g030768m.g, orange1.1g036382m.g, orange1.1g038972m.g, orange1.1g007192m.g, orange1.1g039341m.g, orange1.1g042790m.g, orange1.1g013043m.g, orange1.1g034076m.g, orange1.1g009781m.g, orange1.1g040148m.g, orange1.1g034941m.g, orange1.1g007015m.g, orange1.1g042518m.g, orange1.1g012833m.g, orange1.1g040697m.g,
orange1.1g024938m.g, orange1.1g040780m.g, orange1.1g015443m.g, orange1.1g008155m.g, orange1.1g038358m.g, orange1.1g048258m.g, orange1.1g009394m.g, orange1.1g027803m.g, orange1.1g014089m.g, orange1.1g009853m.g, orange1.1g036930m.g, orange1.1g038537m.g, orange1.1g017863m.g, orange1.1g018502m.g, orange1.1g020485m.g, orange1.1g035895m.g, orange1.1g005131m.g, orange1.1g032633m.g, orange1.1g038722m.g, orange1.1g039088m.g, orange1.1g021859m.g, orange1.1g016824m.g, orange1.1g003633m.g, orange1.1g037943m.g, orange1.1g045208m.g,
orange1.1g008625m.g, orange1.1g022696m.g, orange1.1g016160m.g, orange1.1g003847m.g, orange1.1g011479m.g, orange1.1g010192m.g, orange1.1g001684m.g, orange1.1g021775m.g, orange1.1g045783m.g, orange1.1g047152m.g, orange1.1g045920m.g, orange1.1g029811m.g, orange1.1g022168m.g, orange1.1g041802m.g, orange1.1g034697m.g, orange1.1g016971m.g, orange1.1g015500m.g, orange1.1g013280m.g, orange1.1g044657m.g, orange1.1g046277m.g, orange1.1g004736m.g, orange1.1g039220m.g, orange1.1g035575m.g, orange1.1g029499m.g, orange1.1g006085m.g,
orange1.1g025545m.g, orange1.1g048820m.g, orange1.1g047628m.g, orange1.1g026548m.g, orange1.1g039137m.g, orange1.1g028601m.g, orange1.1g041580m.g, orange1.1g037978m.g, orange1.1g034499m.g, orange1.1g015194m.g, orange1.1g039463m.g, orange1.1g048203m.g, orange1.1g028581m.g, orange1.1g015323m.g, orange1.1g023684m.g, orange1.1g034205m.g, orange1.1g033427m.g, orange1.1g014676m.g, orange1.1g037659m.g, orange1.1g044049m.g, orange1.1g010427m.g, orange1.1g033480m.g, orange1.1g046864m.g, orange1.1g042746m.g, orange1.1g044349m.g,
orange1.1g022539m.g, orange1.1g043418m.g, orange1.1g011238m.g, orange1.1g039640m.g, orange1.1g012689m.g, orange1.1g002189m.g, orange1.1g015133m.g, orange1.1g041007m.g, orange1.1g047831m.g, orange1.1g035341m.g, orange1.1g044113m.g, orange1.1g004418m.g, orange1.1g046214m.g, orange1.1g036665m.g, orange1.1g044384m.g, orange1.1g013467m.g, orange1.1g039326m.g, orange1.1g009899m.g, orange1.1g042819m.g, orange1.1g017732m.g, orange1.1g031192m.g, orange1.1g012200m.g, orange1.1g026254m.g, orange1.1g010575m.g, orange1.1g047340m.g

Regulon: orange1.1g024484m.g targets
